Organism: Phyllostachys edulis
Source: MapMan bin assignment (PLAZA 5.0)

Genes assigned to this bin (1):
- PH02Gene41320

MapMan bin: Protein modification > lipidation > glycophosphatidylinositol (GPI) anchor addition > GPI pre-assembly > GPI N-acetylglucosamine transferase complex > component PIG-Q
Identifier: 18.3.4.1.1.5
Parent bin: Protein modification > lipidation > glycophosphatidylinositol (GPI) anchor addition > GPI pre-assembly > GPI N-acetylglucosamine transferase complex
